# Riboflavin metabolism - Staphylococcus agnetis
KEGG pathway sagq00740
Organism: Staphylococcus agnetis (Prokaryotes > Bacteria > Bacilli > Staphylococcus)
Genes are placed on KEGG's reference pathway by orthology. The organism may not use every step.
Class: Metabolism > Metabolism of cofactors and vitamins

Riboflavin biosynthesis, plants and bacteria, GTP => riboflavin/FMN/FAD (module M00125, complete in this genome)
(1) GTP => 2,5-Diamino-6-(5-phospho-D-ribosylamino)pyrimidin-4(3H)-one. GTP + 4 H2O <=> Formate + 2,5-Diamino-6-(5-phospho-D-ribosylamino)pyrimidin-4(3H)-one + 2 Orthophosphate (R00425, EC 3.5.4.25). Catalysed by 3,4-dihydroxy 2-butanone 4-phosphate synthase / GTP cyclohydrolase II: EP23_04605.
(2) 2,5-Diamino-6-(5-phospho-D-ribosylamino)pyrimidin-4(3H)-one => 5-Amino-6-(5'-phosphoribosylamino)uracil. 2,5-Diamino-6-(5-phospho-D-ribosylamino)pyrimidin-4(3H)-one + H2O <=> 5-Amino-6-(5'-phosphoribosylamino)uracil + Ammonia (R03459, EC 3.5.4.26). Catalysed by diaminohydroxyphosphoribosylaminopyrimidine deaminase / 5-amino-6-(5-phosphoribosylamino)uracil reductase: ribD (EP23_04615).
(3) 5-Amino-6-(5'-phosphoribosylamino)uracil => 5-Amino-6-(5'-phospho-D-ribitylamino)uracil. 5-Amino-6-(5'-phospho-D-ribitylamino)uracil + NADP+ <=> 5-Amino-6-(5'-phosphoribosylamino)uracil + NADPH + H+ (R03458, EC 1.1.1.193). Catalysed by diaminohydroxyphosphoribosylaminopyrimidine deaminase / 5-amino-6-(5-phosphoribosylamino)uracil reductase: ribD.
(4) 5-Amino-6-(5'-phospho-D-ribitylamino)uracil => 5-Amino-6-(1-D-ribitylamino)uracil. 5-Amino-6-(5'-phospho-D-ribitylamino)uracil + H2O <=> 5-Amino-6-(1-D-ribitylamino)uracil + Orthophosphate (R07280, EC 3.1.3.104). Catalysed by 5-amino-6-(5-phospho-D-ribitylamino)uracil phosphatase: EP23_00570.
(5) New starting compound: D-Ribulose 5-phosphate => L-3,4-Dihydroxybutan-2-one 4-phosphate. D-Ribulose 5-phosphate <=> L-3,4-Dihydroxybutan-2-one 4-phosphate + Formate (R07281, EC 4.1.99.12). Catalysed by 3,4-dihydroxy 2-butanone 4-phosphate synthase / GTP cyclohydrolase II: EP23_04605.
(6) 5-Amino-6-(1-D-ribitylamino)uracil + L-3,4-Dihydroxybutan-2-one 4-phosphate => 6,7-Dimethyl-8-(D-ribityl)lumazine. 5-Amino-6-(1-D-ribitylamino)uracil + L-3,4-Dihydroxybutan-2-one 4-phosphate <=> 6,7-Dimethyl-8-(D-ribityl)lumazine + 2 H2O + Orthophosphate (R04457, EC 2.5.1.78). Catalysed by 6,7-dimethyl-8-ribityllumazine synthase: EP23_04600.
(7) 6,7-Dimethyl-8-(D-ribityl)lumazine => Riboflavin. 2 6,7-Dimethyl-8-(D-ribityl)lumazine <=> Riboflavin + 5-Amino-6-(1-D-ribitylamino)uracil (R00066, EC 2.5.1.9). Catalysed by riboflavin synthase: EP23_04610.
(8) Riboflavin => FMN. ATP + Riboflavin <=> ADP + FMN (R00549, EC 2.7.1.26). Catalysed by riboflavin kinase / FMN adenylyltransferase: EP23_02395.
(9) FMN => FAD. ATP + FMN <=> Diphosphate + FAD (R00161, EC 2.7.7.2). Catalysed by riboflavin kinase / FMN adenylyltransferase: EP23_02395.

Further reactions
  FMN => Reduced FMN. Reduced FMN + NADP+ <=> FMN + NADPH + H+ (R05706, EC 1.5.1.38). Catalysed by FMN reductase (NADPH): nfsA (EP23_10335).
  Dimethylallyl diphosphate => Dimethylallyl phosphate. Dimethylallyl diphosphate + H2O <=> Dimethylallyl phosphate + Orthophosphate (R12896, EC 3.6.1.-). Catalysed by ADP-ribose diphosphatase: EP23_03350.
  Prenol => Dimethylallyl phosphate. Prenol + ATP <=> Dimethylallyl phosphate + ADP (R12897, EC 2.7.1.-). Catalysed by hydroxyethylthiazole kinase: thiM (EP23_06250).

Modules complete in this genome
  Riboflavin biosynthesis, plants and bacteria, GTP => riboflavin/FMN/FAD (M00125)
